One subsystem of AGORA2 Prevotella nanceiensis DSM 19126, a genome-scale metabolic model of Prevotella nanceiensis DSM 19126, version 2.01: 12 reactions and 9 genes.
Reactions are grouped by the subsystem they have in other AGORA2 strains.

1. 1-Pyrroline-4-hydroxy-2-carboxylate aminohydrolase (decyclizing), EC 3.5.4.22
   1-Pyrroline-4-hydroxy-2-carboxylate + H2O + H+ <-> 2,5-Dioxopentanoate + Ammonium  (cytoplasm)
   Genes: g.29667.CDS.479
   MetaNetX MNXR93752

2. 5-deoxyadenosine nuclosidase
   5-Deoxyadenosine + H2O -> 5-deoxyribose + Adenine  (cytoplasm)

3. N-acetylornithine carbamoyltransferase, EC 2.1.3.9
   N(2)-acetyl-L-ornithine + Carbamoyl phosphate -> N-Acetyl-L-citrulline + phosphate  (cytoplasm)
   Genes: g.29667.CDS.1264
   MetaNetX MNXR8742

4. arginine decarboxylase, EC 4.1.1.19
   L-arginine + H+ -> agmatinium(2+) + CO2  (cytoplasm)
   Genes: g.29667.CDS.1898
   MetaNetX MNXR778

5. Agmantine deiminase, EC 3.5.3.12
   agmatinium(2+) + H2O -> N-Carbamoylputrescine + Ammonium  (cytoplasm)
   Genes: g.29667.CDS.1273
   MetaNetX MNXR81576

6. L-Erythro-4-Hydroxyglutamate:2-Oxoglutarate Aminotransferase, EC 2.6.1.1
   2-Oxoglutarate + erythro-4-hydroxy-L-glutamate(1-) -> 4-hydroxy-2-oxoglutarate(2-) + L-glutamate  (cytoplasm)
   Genes: g.29667.CDS.1229 or g.29667.CDS.942
   MetaNetX MNXR33771

7. gamma-glutamyl-gamma aminobutyric acid dehydrogenase, EC 1.2.1.-
   gamma-glutamyl-gamma-butyraldehyde + H2O + NADP+ <-> gamma-glutamyl-gamma aminobutyric acid + 2 H+ + NADPH  (cytoplasm)
   Genes: g.29667.CDS.2203
   MetaNetX MNXR2598

8. Gamma-glutamyl-gamma aminobutyric acid dehydrogenase, NAD, EC 1.2.1.-
   gamma-glutamyl-gamma-butyraldehyde + H2O + NAD+ <-> gamma-glutamyl-gamma aminobutyric acid + 2 H+ + NADH  (cytoplasm)
   Genes: g.29667.CDS.2203
   MetaNetX MNXR85589

9. methylthioadenosine nucleosidase, EC 3.2.2.16
   5-Methylthioadenosine + H2O -> 5-Methylthio-D-ribose + Adenine  (cytoplasm)
   Genes: g.29667.CDS.1769 and g.29667.CDS.1769
   MetaNetX MNXR3638

10. N-succinyl-L-citrulline desuccinylase (spontaneous)
   H2O + N-succinyl-L-citrulline -> L-citrulline + H+ + Succinate  (cytoplasm)

11. putative succinylornthine synthesis (hypothetical reaction)
   Ornithine + Succinate -> H2O + N2-Succinyl-L-ornithine  (cytoplasm)

12. urease, EC 3.5.1.5
   H2O + 2 H+ + Urea -> CO2 + 2 Ammonium  (cytoplasm)
   Genes: g.29667.CDS.1450
   MetaNetX MNXR84402

Subsystem: Arginine and proline metabolism